Alternate Carbon Metabolism in Sharpea azabuensis DSM 18934
Subsystem of EMBL GEMs Sharpea azabuensis DSM 18934, a genome-scale metabolic model of Sharpea azabuensis DSM 18934. It holds 64 reactions and 60 genes.
The model file names no subsystems; reactions are grouped by the subsystem or pathway that their identifiers have in BiGG, VMH, KEGG or MetaCyc, so a group may be only a fragment of its pathway.

reaction | equation | compartment | EC | gene rule | PMID
Alpha-amylase | 1,4-alpha-D-glucan => Maltohexaose | cytosol | - | T529_RS0110305 | -
Amylomaltase (maltohexaose) | Maltose + Maltohexaose => D-Glucose + Maltoheptaose | cytosol | 2.4.1.25 | malQ | -
Maltodextrin glucosidase (maltoheptaose) | H2O + Maltoheptaose => D-Glucose + Maltohexaose | cytosol | 3.2.1.20 | T529_RS0100630 or T529_RS0105145 | -
Maltodextrin glucosidase (maltohexaose) | H2O + Maltohexaose => D-Glucose + Maltopentaose | cytosol | 3.2.1.20 | T529_RS0100630 or T529_RS0105145 | -
Amylomaltase (maltopentaose) | Maltose + Maltopentaose => D-Glucose + Maltohexaose | cytosol | 2.4.1.25 | malQ | -
Maltodextrin phosphorylase (maltohexaose) | Maltohexaose + Phosphate <=> D-Glucose 1-phosphate + Maltopentaose | cytosol | 2.4.1.1 | T529_RS0102805 | -
Maltodextrin phosphorylase (maltopentaose) | Maltopentaose + Phosphate <=> D-Glucose 1-phosphate + Maltotetraose | cytosol | 2.4.1.1 | T529_RS0102805 | -
Maltodextrin phosphorylase (maltoheptaose) | Maltoheptaose + Phosphate <=> D-Glucose 1-phosphate + Maltohexaose | cytosol | 2.4.1.1 | T529_RS0102805 | -
Phosphoglucomutase | D-Glucose 1-phosphate <=> D-Glucose 6-phosphate | cytosol | 5.4.2.5 | T529_RS0101800 or gpmI or glmM | -
Alpha,alpha-trehalose-phosphate synthase (UDP-forming) | D-Glucose 6-phosphate + UDPglucose => H+ + Alpha,alpha'-Trehalose 6-phosphate + UDP | cytosol | 2.4.1.15 | - | -
Trehalose-6-phosphate hydrolase | H2O + Alpha,alpha'-Trehalose 6-phosphate => D-Glucose 6-phosphate + D-Glucose | cytosol | 3.2.1.93 | T529_RS0100630 or treC | -
UDPglucose--hexose-1-phosphate uridylyltransferase | Alpha-D-Galactose 1-phosphate + UDPglucose <=> D-Glucose 1-phosphate + UDPgalactose | cytosol | 2.7.7.12 | - | -
UDPglucose 4-epimerase | UDPglucose <=> UDPgalactose | cytosol | 5.1.3.2 | T529_RS0104560 or galE | -
Amylomaltase (maltotetraose) | Maltose + Maltotetraose => D-Glucose + Maltopentaose | cytosol | 2.4.1.25 | malQ | -
Maltodextrin glucosidase (maltopentaose) | H2O + Maltopentaose => D-Glucose + Maltotetraose | cytosol | 3.2.1.74 | T529_RS0100630 or T529_RS0105145 | -
Maltodextrin glucosidase (maltotetraose) | H2O + Maltotetraose => D-Glucose + Maltotriose | cytosol | - | T529_RS0100630 or T529_RS0105145 | -
Amylomaltase (maltotriose) | Maltose + Maltotriose => D-Glucose + Maltotetraose | cytosol | 2.4.1.25 | malQ | -
Maltodextrin glucosidase (maltotriose) | H2O + Maltotriose => D-Glucose + Maltose | cytosol | 3.2.1.20 | T529_RS0100630 or T529_RS0105145 | -
Maltose trehalose isomerase | Trehalose <=> Maltose | cytosol | 5.4.99.16 | T529_RS0111085 | -
Arbutin 6-phosphate glucohydrolase | Arbutin 6-phosphate + H2O => D-Glucose 6-phosphate + Hydroquinone | cytosol | 3.2.1.86 | T529_RS0103825 or T529_RS0110950 | -
N-acetylmuramate 6-phosphate hydrolase | N-acetylmuramate 6-phosphate + H2O => N-Acetyl-D-glucosamine 6-phosphate + D-Lactate | cytosol | 4.2.1.126 | murQ | -
N-acetylglucosamine-6-phosphate deacetylase | N-Acetyl-D-glucosamine 6-phosphate + H2O => Acetate + D-Glucosamine 6-phosphate | cytosol | 3.5.1.25 | nagA | -
Glucosamine-6-phosphate deaminase | D-Glucosamine 6-phosphate + H2O => D-Fructose 6-phosphate + Ammonium | cytosol | 3.5.99.6 | nagB | -
D-fructose 6-phosphate phosphatase | D-Fructose 6-phosphate + H2O => D-Fructose + Phosphate | cytosol | - | T529_RS0102780 or T529_RS0104320 or T529_RS0109445 | -
Hexokinase (D-fructose:ATP) | ATP + D-Fructose => ADP + D-Fructose 6-phosphate + H+ | cytosol | 2.7.1.4 | T529_RS0106050 | -
Mannose-6-phosphate isomerase | D-Mannose 6-phosphate <=> D-Fructose 6-phosphate | cytosol | 5.3.1.8 | T529_RS0110015 | -
N-acetylmannosamine 6-phosphate epimerase | N-Acetyl-D-mannosamine 6-phosphate <=> N-Acetyl-D-glucosamine 6-phosphate | cytosol | 5.1.3.9 | T529_RS0108780 | -
Alcohol dehydrogenase (butanol) | NAD+ + Butanol <=> Butanal + H+ + NADH | cytosol | 1.1.1, 1.1.1.- | - | -
N-acetyl-D-mannosamine kinase | N-Acetyl-D-mannosamine + ATP => N-Acetyl-D-mannosamine 6-phosphate + ADP + H+ | cytosol | 2.7.1.60 | hprK | -
L-fucose isomerase | D Arabinose <=> D-Ribulose | cytosol | 5.3.1.3 | mutS | -
6-phospho-beta-glucosidase | H2O + 6pgg c => D-Glucose 6-phosphate + D-Glucose | cytosol | - | T529_RS0103825 | -
Deoxyribokinase | ATP + Deoxyribose => 2-Deoxy-D-ribose 5-phosphate + ADP + H+ | cytosol | 2.7.1.15 | WP_081823085.1 | -
Deoxyribose-phosphate aldolase | 2-Deoxy-D-ribose 5-phosphate => Acetaldehyde + Glyceraldehyde 3-phosphate | cytosol | 4.1.2.4 | deoC | -
Tagatose-bisphosphate aldolase | D-Tagatose 1,6-biphosphate <=> Dihydroxyacetone phosphate + Glyceraldehyde 3-phosphate | cytosol | 4.1.2.40 | (T529_RS0102345 and WP_081823094.1) or (WP_033162008.1 and WP_081823094.1) | -
Glycerol-3-phosphate dehydrogenase (NADP) | Glycerol 3-phosphate + NADP+ <=> Dihydroxyacetone phosphate + H+ + NADPH | cytosol | 1.1.1.94 | T529_RS0107070 | -
Phosphopentomutase 2 (deoxyribose) | 2-Deoxy-D-ribose 1-phosphate <=> 2-Deoxy-D-ribose 5-phosphate | cytosol | 5.4.2.7 | T529_RS0101210 | -
Beta-fructofuranosidase | H2O + Sucrose 6-phosphate => D-Fructose + D-Glucose 6-phosphate | cytosol | 3.2.1.26 | T529_RS0102175 or T529_RS0110180 | -
Fructose-1-phosphate kinase | ATP + D-Fructose 1-phosphate => ADP + D-Fructose 1,6-bisphosphate + H+ | cytosol | 2.7.1.56 | pfkB | -
A-galactosidase (melibiose) | H2O + Melibiose => D-Galactose + D-Glucose | cytosol | 3.2.1.22 | T529_RS0100960 or T529_RS0105145 or T529_RS0105360 | -
Galactokinase | ATP + D-Galactose <=> ADP + Alpha-D-Galactose 1-phosphate + H+ | cytosol | 2.7.1.6 | WP_033163120.1 | -
Hydroxypyruvate reductase (NADH) | H+ + Hydroxypyruvate + NADH => (R)-Glycerate + NAD+ | cytosol | 1.1.1.81 | T529_RS0100275 or T529_RS0105545 | -
Ketoinositol reductase | Myo-Inositol + NADP+ <=> H+ + NADPH + 2-Inosose | cytosol | - | T529_RS0105450 | -
B-galactosidase | H2O + Lactose => D-Galactose + D-Glucose | cytosol | 3.2.1.23 | lacZ | -
Lactaldehyde dehydrogenase | H2O + L-Lactaldehyde + NAD+ => 2 H+ + L-Lactate + NADH | cytosol | 1.2.1.22 | - | -
Lacaldehyde reductase (S-propane-1,2-diol forming) | H+ + L-Lactaldehyde + NADH <=> (S)-Propane-1,2-diol + NAD+ | cytosol | 1.1.1.77 | fucO or T529_RS0111075 | -
2-O-alpha-mannosyl-6-phosphate-D-glycerate hydrolase | H2O + 2(alpha-D-Mannosyl-6-phosphate)-D-glycerate => (R)-Glycerate + D-Mannose 6-phosphate | cytosol | 3.2.1.170 | T529_RS0109310 | -
Mannose 6-phosphate phosphatase | H2O + D-Mannose 6-phosphate => D-Mannose + Phosphate | cytosol | - | T529_RS0102780 or T529_RS0104320 or T529_RS0109445 | -
Hexokinase (D-mannose:ATP) | ATP + D-Mannose => ADP + H+ + D-Mannose 6-phosphate | cytosol | 2.7.1.7 | - | -
Phosphomannomutase | D-Mannose 1-phosphate <=> D-Mannose 6-phosphate | cytosol | 5.4.2.8 | T529_RS0106200 | -
Methylisocitrate lyase | Methylisocitrate <=> Pyruvate + Succinate | cytosol | 4.1.3.30 | - | -
2-Oxobutanoate formate lyase | 2-Oxobutanoate + CoA => Formate + Propanoyl-CoA | cytosol | 2.3.1.54 | pflB or (T529_RS0101825 and T529_RS0101830) or (pflA and pflB) | -
2-methylcitrate synthase | H2O + Oxaloacetate + Propanoyl-CoA => 2-Methylcitrate + CoA + H+ | cytosol | 2.3.3.5 | T529_RS0111695 | -
Phosphate acetyltransferase | Phosphate + Propanoyl-CoA => CoA + Propanoyl phosphate | cytosol | 2.3.1.8 | - | -
Propionate kinase | ADP + Propanoyl phosphate <=> ATP + Propionate (n-C3:0) | cytosol | 2.7.2.15 | T529_RS0105660 or T529_RS0107180 | -
Acetate-CoA ligase (ADP-forming) | ATP + CoA + Propionate (n-C3:0) => ADP + Phosphate + Propanoyl-CoA | cytosol | 6.2.1.13 | - | -
Phosphofructokinase | ATP + D-Tagatose 6-phosphate => ADP + H+ + D-Tagatose 1,6-biphosphate | cytosol | 2.7.1.56 | pfkA | -
Phosphoglycolate phosphatase | 2-Phosphoglycolate + H2O => Glycolate + Phosphate | cytosol | 3.1.3.18 | T529_RS0103090 or WP_051646782.1 or T529_RS0100390 | -
Phosphopentomutase | Alpha-D-Ribose 1-phosphate <=> Alpha-D-Ribose 5-phosphate | cytosol | 5.4.2, 5.4.2.2, 5.4.2.7 | T529_RS0101210 | -
Ribose 5-phosphate phosphatase | H2O + Alpha-D-Ribose 5-phosphate => Phosphate + D-Ribose | cytosol | - | T529_RS0102780 or T529_RS0104320 or T529_RS0109445 | -
Ribokinase | ATP + D-Ribose => ADP + H+ + Alpha-D-Ribose 5-phosphate | cytosol | 2.7.1.15 | T529_RS0100265 or WP_081823085.1 | -
Sucrose hydrolyzing enzyme | H2O + Sucrose => D-Fructose + D-Glucose | cytosol | 3.2.1.48 | T529_RS0100630 or T529_RS0102175 or T529_RS0110180 | -
Glycerol-3-phosphatase | Glycerol 3-phosphate + H2O => Glycerol + Phosphate | cytosol | 3.1.3.21 | T529_RS0102780 or T529_RS0104320 or T529_RS0109445 | -
Glycerol dehydrogenase | Glycerol + NAD+ => Dihydroxyacetone + H+ + NADH | cytosol | 1.1.1.6 | T529_RS0101840 | -
Glycerol kinase | ATP + Glycerol => ADP + Glycerol 3-phosphate + H+ | cytosol | 2.7.1.30 | glpK | -

Genes: T529_RS0110305, T529_RS0103825, T529_RS0110950, murQ, nagA, malQ, T529_RS0108780, hprK, mutS, WP_081823085.1, deoC, T529_RS0102780, T529_RS0104320, T529_RS0109445, T529_RS0102175, T529_RS0110180, pfkB, T529_RS0107070, nagB, WP_033163120.1, T529_RS0100960, T529_RS0105145, T529_RS0105360, T529_RS0101840, glpK, T529_RS0106050, T529_RS0100275, T529_RS0105545, T529_RS0105450, lacZ, fucO, T529_RS0111075, T529_RS0110015, T529_RS0109310, T529_RS0111695, T529_RS0100630, T529_RS0102805, T529_RS0111085, pflB, T529_RS0101825, T529_RS0101830, pflA, pfkA, T529_RS0103090, WP_051646782.1, T529_RS0100390, T529_RS0101800, gpmI, glmM, T529_RS0106200, T529_RS0105660, T529_RS0107180, T529_RS0101210, T529_RS0100265, T529_RS0102345, WP_081823094.1, WP_033162008.1, treC, T529_RS0104560, galE